Organism: Oryza barthii
Source: ObarthiiCyc enzyme list, placed on PMN pathways by enzyme name (computationally predicted pathway/genome database)

Reaction steps:
1. H+ + methylglyoxal + NADPH => hydroxyacetone + NADP+ (EC 1.1.1.21)
   enzyme: methylglyoxal reductase, encoded by OBART06G05520, OBART03G34150, OBART05G02740, OBART07G04430, OBART07G18630, OBART10G12120, OBART07G26770
2. hydroxyacetone + NADH + H+ <=> (S)-propane-1,2-diol + NAD+
   no enzyme is linked to this step in the database

Genes (7): OBART06G05520, OBART03G34150, OBART05G02740, OBART07G04430, OBART07G18630, OBART10G12120, OBART07G26770

Pathway name: methylglyoxal degradation III

Identifier: PWY-5453
Pathway class: Methylglyoxal Detoxification
Linked pathways: methylglyoxal -> L-threonine degradation III (to methylglyoxal)
Evidence in the reference record: experimental

Summary (from the reference record of this pathway):
General Background

Methylglyoxal is produced in small amounts during glycolysis (via glycerone phosphate), fatty acid metabolism (via acetone), and protein metabolism (via aminoacetone). Methylglyoxal is highly toxic, most likely as a result of its interaction with protein side chains (see [PMID 10597025] for a review). There are several pathways for the detoxification of methylglyoxal, based on different enzymes that are able to convert methylglyoxal to less toxic compounds. These enzymes include glyoxalase enzymes, methylglyoxal reductases, aldose reductases, aldehyde reductases and methylglyoxal dehydrogenases.

About This Pathway

There are several pathways for the removal of methylglyoxal. In this pathway, methylglyoxal is reduced to acetol by the action of various enymes possessing L-glyceraldehyde 3-phosphate reductase activity. Most of the enzymes that have been characterized with this activity belong to the family of NADPH-dependent aldo-keto reductases (AKRs). For example, the human aldose reductase (EC 1.1.1.21) and aldehyde reductase (EC 1.1.1.2) are both capable of reducing methylglyoxal to acetol [PMID 1537826]. Other mammalian AKRs that were shown to catalyze this reaction include AKR1, AKR1A, AKR1B1, AKR7, AKR7A2 and AKR7A5 [PMID 16919, 10510318, 12123834, 12604212].

Several Escherichia coli K-12 enzymes homologous to the mammalian AKRs have also been shown to catalyze the same reaction [PMID 9095467]. Overexpression of the aldo-keto reductase AKR14A1, encoded by the yghZ gene, leads to increased resistance to methylglyoxal [PMID 12583903]. In addition, three other genes ( yeaE, dkgA, and dkgB) were shown to encode proteins with similar activities [PMID 16077126]. All four proteins were purified, and shown to catalyze the reaction in vitro, in the presence of NADPH. A similar enzyme has been identified in cyanobacteria [PMID 16804176].

A variation has been found in the Saccharomycete fungus Cyberlindnera mrakii, in which an NADH-dependent methylglyoxal reductase has been documented [Inoue92].

Prolonged incubations of Escherichia coli cell-free extracts with methylglyoxal resulted in conversion of acetol to (S)-propane-1,2-diol [PMID 16077126]. The enzyme proposed to catalyze this reaction is L-1,2-propanediol dehydrogenase / glycerol dehydrogenase [PMID 6183251, 3920199]. A similar conversion has been observed in other microorganisms, such as Thermoanaerobacterium thermosaccharolyticum [Cameron86]. In bacteria (S)-propane-1,2-diol is a dead-end metabolite and exits the cell rapidly [PMID 2644239].

The same reaction has also been observed in mammalian systems, where it is catalyzed by aldose reductase [PMID 1537826]. In mammals (S)-propane-1,2-diol is metabolized in the liver to L-lactate [PMID 1537826].
